Galactose metabolism - Candidatus Methylacidiphilum fumarolicum
KEGG pathway mfh00052
Organism: Candidatus Methylacidiphilum fumarolicum (Prokaryotes > Bacteria > Verrucomicrobiota > Methylacidiphilum)
Genes are placed on KEGG's reference pathway by orthology. The organism may not use every step.
Class: Metabolism > Carbohydrate metabolism

## Galactose degradation, Leloir pathway, galactose => alpha-D-glucose-1P (module M00632, partly present)
1) D-Galactose => alpha-D-Galactose. Reaction R10619. No gene is listed for this step.
2) alpha-D-Galactose => alpha-D-Galactose 1-phosphate. Reaction R01092. No gene is listed for this step.
3) alpha-D-Galactose 1-phosphate + UDP-glucose <=> UDP-alpha-D-galactose + D-Glucose 1-phosphate. UDP-glucose + alpha-D-Galactose 1-phosphate <=> D-Glucose 1-phosphate + UDP-alpha-D-galactose (R00955, EC 2.7.7.12). Catalysed by UDPglucose--hexose-1-phosphate uridylyltransferase: galT (MFUM_0401).
4) UDP-alpha-D-galactose <=> UDP-glucose. UDP-glucose <=> UDP-alpha-D-galactose (R00291, EC 5.1.3.2). Catalysed by UDP-glucose 4-epimerase: galE (MFUM_0709).

## Further reactions
* D-Tagatose 6-phosphate <=> D-Tagatose 1,6-bisphosphate. D-Tagatose 6-phosphate + ATP <=> D-Tagatose 1,6-bisphosphate + ADP (R03236, EC 2.7.1.11). Catalysed by ATP-dependent phosphofructokinase / diphosphate-dependent phosphofructokinase: pfkA (MFUM_0253).
* alpha-D-Glucose <=> alpha-D-Glucose 6-phosphate. ATP + alpha-D-Glucose <=> ADP + alpha-D-Glucose 6-phosphate (R01786, EC 2.7.1.2). Catalysed by glucokinase: glk (MFUM_0339).
* D-Glucose 1-phosphate <=> alpha-D-Glucose 6-phosphate (R00959, EC 5.4.2.2). Catalysed by phosphoglucomutase: manB (MFUM_0232).
